Pyruvate metabolism - Candidatus Profftia tarda
KEGG pathway ptf00620
Organism: Candidatus Profftia tarda (Prokaryotes > Bacteria > Enterobacteria > Profftia)
Genes are placed on KEGG's reference pathway by orthology. The organism may not use every step.
Only part of this genome's gene assignments is listed here.
Class: Metabolism > Carbohydrate metabolism

Pyruvate oxidation, pyruvate => acetyl-CoA (module M00307, complete in this genome)
1. Pyruvate + Thiamin diphosphate => 2-(alpha-Hydroxyethyl)thiamine diphosphate. Pyruvate + Thiamin diphosphate <=> 2-(alpha-Hydroxyethyl)thiamine diphosphate + CO2 (R00014, EC 1.2.4.1). Catalysed by pyruvate dehydrogenase E1 component: aceE (PROFFT_A_01510).
2. 2-(alpha-Hydroxyethyl)thiamine diphosphate + Enzyme N6-(lipoyl)lysine <=> [Dihydrolipoyllysine-residue acetyltransferase] S-acetyldihydrolipoyllysine + Thiamin diphosphate (R03270, EC 1.2.4.1). Catalysed by pyruvate dehydrogenase E1 component: aceE.
3. [Dihydrolipoyllysine-residue acetyltransferase] S-acetyldihydrolipoyllysine <=> Acetyl-CoA + Enzyme N6-(dihydrolipoyl)lysine. Acetyl-CoA + Enzyme N6-(dihydrolipoyl)lysine <=> CoA + [Dihydrolipoyllysine-residue acetyltransferase] S-acetyldihydrolipoyllysine (R02569, EC 2.3.1.12). Catalysed by pyruvate dehydrogenase E2 component (dihydrolipoyllysine-residue acetyltransferase): aceF (PROFFT_A_01530).
- Alternative to steps 1-3: Pyruvate => Acetyl-CoA. Pyruvate + CoA + NAD+ <=> Acetyl-CoA + CO2 + NADH + H+ (R00209, EC 1.2.1.104). Catalysed by pyruvate dehydrogenase E1 component: aceE; dihydrolipoyl dehydrogenase: lpdA (PROFFT_A_01540); pyruvate dehydrogenase E2 component (dihydrolipoyllysine-residue acetyltransferase): aceF.
4. Enzyme N6-(dihydrolipoyl)lysine <=> Enzyme N6-(lipoyl)lysine. Enzyme N6-(dihydrolipoyl)lysine + NAD+ <=> Enzyme N6-(lipoyl)lysine + NADH + H+ (R07618, EC 1.8.1.4). Catalysed by dihydrolipoyl dehydrogenase: lpdA.

Phosphate acetyltransferase-acetate kinase pathway, acetyl-CoA => acetate (module M00579, complete in this genome)
1. Acetyl-CoA <=> Acetyl phosphate. Acetyl-CoA + Orthophosphate <=> CoA + Acetyl phosphate (R00230, EC 2.3.1.8). Catalysed by phosphate acetyltransferase: pta (PROFFT_A_01660).
2. Acetyl phosphate <=> Acetate. ATP + Acetate <=> ADP + Acetyl phosphate (R00315, EC 2.7.2.1). Catalysed by acetate kinase: ackA (PROFFT_A_01650).

Further reactions
- Phosphoenolpyruvate => Pyruvate. ATP + Pyruvate <=> ADP + Phosphoenolpyruvate (R00200, EC 2.7.1.40). Catalysed by pyruvate kinase: pykF (PROFFT_A_05660).
- Acetyl-CoA => Malonyl-CoA. ATP + Acetyl-CoA + HCO3- <=> ADP + Orthophosphate + Malonyl-CoA (R00742, EC 6.4.1.2). Catalysed by acetyl-CoA carboxylase, biotin carboxylase subunit: accC (PROFFT_A_05530); acetyl-CoA carboxylase carboxyl transferase subunit alpha: accA (PROFFT_A_03610); acetyl-CoA carboxylase carboxyl transferase subunit beta: accD (PROFFT_A_06120); acetyl-CoA carboxylase biotin carboxyl carrier protein: accB (PROFFT_A_05520).
- Phosphoenolpyruvate => Pyruvate. Nucleoside triphosphate + Pyruvate <=> NDP + Phosphoenolpyruvate (R02320, EC 2.7.1.40). Catalysed by pyruvate kinase: pykF.
- (R)-S-Lactoylglutathione => (R)-Lactate. (R)-S-Lactoylglutathione + H2O <=> Glutathione + (R)-Lactate (R01736, EC 3.1.2.6). Catalysed by hydroxyacylglutathione hydrolase: gloB (PROFFT_A_02410).

Modules complete in this genome
- Phosphate acetyltransferase-acetate kinase pathway, acetyl-CoA => acetate (M00579)
- Pyruvate oxidation, pyruvate => acetyl-CoA (M00307)
